# Monobactam biosynthesis - Komagataella phaffii
KEGG pathway ppa00261
Organism: Komagataella phaffii (Eukaryotes > Fungi > Ascomycetes > Pichiomycetes)
Projected from a reference pathway through KEGG orthologs, so not all of it need apply to this organism.
Class: Metabolism > Biosynthesis of other secondary metabolites

Monobactams are beta-lactam antibiotics containing a monocyclic beta-lactam nucleus, which is structurally different from penicillin and cephalosporin core structures with another fused ring. This diagram shows biosynthesis of nocardicin A, a naturally occurring monobactam, via the pentapeptide formed by condensation of L-4-hydroxyphenylglycine (L-pHPG), L-arginine and L-serine. Other naturally occurring monobactams are also shown but the biosynthetic pathway is not yet fully characterized. Sulfazecin and other 3-aminomonobactamic acid derivatives are derived from serine or threonine, and tabtoxinine-beta-lactam is a phytotoxin. Aztreonam, a synthetic monobactam originally isolated as SQ 26,180 from Chromobacterium violaceum, is the first clinically used monobactam.

Reactions
* L-Aspartate => 4-Phospho-L-aspartate. ATP + L-Aspartate <=> ADP + 4-Phospho-L-aspartate (R00480, EC 2.7.2.4). Catalysed by aspartate kinase: PAS_chr4_0150.
* Sulfate => Adenylyl sulfate. ATP + Sulfate <=> Diphosphate + Adenylyl sulfate (R00529, EC 2.7.7.4). Catalysed by sulfate adenylyltransferase: PAS_chr1-4_0253.

Other genes on the map
* PAS_chr3_0471: Aspartic beta semi-aldehyde dehydrogenase [K00133; EC 1.2.1.11]

Compounds on the reference map, across all species
S-Adenosyl-L-methionine; Pyruvate; L-Aspartate; Sulfate; L-Arginine; L-Serine; L-Tyrosine; L-Threonine; Adenylyl sulfate; L-Aspartate 4-semialdehyde; Isonocardicin A; 3-(4-Hydroxyphenyl)pyruvate; Nocardicin E; Nocardicin A; 4-Phospho-L-aspartate; (S)-4-Hydroxymandelate; 4-Hydroxyphenylglyoxylate; 2,3,4,5-Tetrahydrodipicolinate; N-Acetyl-L-2-amino-6-oxopimelate; L-4-Hydroxyphenylglycine; SQ 26180; Nocardicin C; Isonocardicin C; Nocardicin G; (2S,4S)-4-Hydroxy-2,3,4,5-tetrahydrodipicolinate; C20911; C20912; C20913; C20914; C20915; C20916; Tabtoxin; Tabtoxinine-beta-lactam; Isotabtoxin; Tabtoxinine-delta-lactam; N1-Acetyl-tabtoxinine-beta-lactam; Sulfazecin; MM 42842; 3alpha-Hydroxy-3-aminoacylmonobactamic acid

Related pathways
* Alanine, aspartate and glutamate metabolism; Glycine, serine and threonine metabolism; Lysine biosynthesis; Phenylalanine, tyrosine and tryptophan biosynthesis
